A KEGG organism pathway
Organism: Gallibacterium salpingitidis (Prokaryotes > Bacteria > other Gammaproteobacteria > Gallibacterium)
The steps and any description are KEGG's general ones. This genome's genes are matched to them by orthology.

[Genes]
NYR30_07770: D-alanine--D-alanine ligase [K01921; EC 6.3.2.4]
alr (NYR30_02160): alanine racemase [K01775; EC 5.1.1.1]
murF (NYR30_07800): UDP-N-acetylmuramoyl-tripeptide--D-alanyl-D-alanine ligase [K01929; EC 6.3.2.10]
mraY (NYR30_07795): phospho-N-acetylmuramoyl-pentapeptide-transferase [K01000; EC 2.7.8.13]
murG (NYR30_07780): undecaprenyldiphospho-muramoylpentapeptide beta-N-acetylglucosaminyltransferase [K02563; EC 2.4.1.227]

The pathway described above: Vancomycin resistance - Gallibacterium salpingitidis
KEGG pathway gss01502
Class: Human Diseases > Drug resistance: antimicrobial

Vancomycin (VCM) is a glycopeptide antibiotic agent that inhibits the synthesis of peptidolgycan in the production of bacterial cell walls. It is active in most Gram-positive bacteria and acts by binding to the D-Ala-D-Ala C-terminus of pentapeptide, thus blocking the addition of subunits to the peptidoglycan backbone. The resistance to VCM was first described among enterococci in the late 1980s in Europe. Subsequently, vancomycin-resistant enteococci (VRE) have been observed in many countries. The genes encoding resistance are carried on plasmids that can tranfer themselves from cell to cell and on tranponsons that can jump from plamids to the chromosome. Up to now, at least six resistance operon types are characterized, namely VanA, VanB, VanC, VanD, VanE and VanG. The VanA and VanB operons are detected on plasmids or in the chromosome, whereas the rest are found in the chromosome. In addition, Streptomyces, which is non-pathogenic, non-glycopeptide-producing actinomycete, also shows high-level resistance to VCM. In Streptomyces, novel genes (vanK and vanJ) are characterized with no counterparts found in the resistance clusters of pathogenic bacteria. The expression of vancomycin resistance pathway is induced by the VanS-VanR two component system, and D-Ala-D-Lac or D-Ala-D-Ser dipsipeptides are formed in place of D-Ala-D-Ala dipeptide. Thus, VCM cannot bind to pentadepsipeptide[D-Lac] or pentadepsipeptide[D-Ser]. The D-Ala-D-Lac variation shows high levels of resistance to VCM, especially in VanA type, wheras the D-Ala-D-Ser variation shows low levels of resistance. The modified pepidoglycan can interact with cross-linking enzymes (PBPs), thus cell wall is successfully formed.
